MapMan bin: External stimuli response > symbiont > symbiosis signalling pathway > NSP1-NSP2 nodulation initiation complex > component NSP1
Species: Amborella trichopoda
Database: MapMan bin assignment (PLAZA 5.0)
Identifier: 26.10.1.6.1
Parent bin: External stimuli response > symbiont > symbiosis signalling pathway > NSP1-NSP2 nodulation initiation complex

Genes assigned to this bin (1):
- ATR0598G003
